# RNA processing > organelle machinery > pre-mRNA splicing > plastidial RNA splicing > group-II intron splicing > splicing factor (CRS1)

Organism: Beta vulgaris
Source: MapMan bin assignment (PLAZA 5.0)

Genes assigned to this bin (1):
- EL10Ac2g04549

Identifier: 16.11.4.1.1.8
Parent bin: RNA processing > organelle machinery > pre-mRNA splicing > plastidial RNA splicing > group-II intron splicing
